Organism: Ruegeria conchae. Proteins placed by automatic annotation (unreviewed entries).

Sub-pathway: succinyl-CoA from propanoyl-CoA
Step 1 of 3: propionyl-CoA carboxylase (EC 6.4.1.3). Genes: CLV75_1144 (A0A497ZP10)
  propanoyl-CoA + hydrogencarbonate + ATP = (S)-methylmalonyl-CoA + ADP + phosphate + H(+) [RHEA:23720]

Pathway: propanoyl-CoA degradation (metabolic intermediate metabolism) in Ruegeria conchae.
